A KEGG organism pathway
Organism: Pseudomonas hamedanensis (Prokaryotes > Bacteria > other Gammaproteobacteria > Pseudomonas)
Genes are placed on KEGG's reference pathway by orthology. The organism may not use every step.
Only part of this genome's gene assignments is listed here.

[Reactions]
Palmitoyl-CoA => Hexadecanoic acid. Palmitoyl-CoA + H2O <=> CoA + Hexadecanoic acid (R01274, EC 3.1.2.2, 3.1.2.20, 3.1.2.-). Catalysed by acyl-CoA thioesterase I: HU739_020720; acyl-CoA thioesterase II: tesB (HU739_025265); acyl-CoA thioesterase: HU739_018170.
Stearoyl-CoA => Oleoyl-CoA. Stearoyl-CoA + 2 Ferrocytochrome b5 + Oxygen + 2 H+ <=> Oleoyl-CoA + 2 Ferricytochrome b5 + 2 H2O (R02222, EC 1.14.19.1). Catalysed by stearoyl-CoA desaturase (Delta-9 desaturase): HU739_016475.
Palmitoyl-CoA => Palmitoleoyl-CoA. Palmitoyl-CoA + 2 Ferrocytochrome b5 + Oxygen + 2 H+ <=> Palmitoleoyl-CoA + 2 Ferricytochrome b5 + 2 H2O (R12173, EC 1.14.19.1). Catalysed by stearoyl-CoA desaturase (Delta-9 desaturase): HU739_016475.

Name of this pathway: Biosynthesis of unsaturated fatty acids - Pseudomonas hamedanensis
KEGG pathway phv01040
Class: Metabolism > Lipid metabolism
